L-serine biosynthesis II

Organism: Zea mays HP301
Source: MaizeGDB_E2P2_HP301 E2P2 pathway table (computationally predicted pathway/genome database)
The source copy stores no step order; order and directions below are inferred from shared metabolites.

Identifier: PWY-8011
Synonyms: glycerate–serine pathway
Pathway class: L-serine Biosynthesis
Linked pathways: 3-phospho-D-glycerate -> glycolysis IV (plant cytosol)
Expected taxonomic range: Viridiplantae
Expected taxonomic range: Viridiplantae
References: PMID 29593770, 10970181, 9177031, 21205613, 23098902, 13385257, 4315933

Summary (from the reference record of this pathway):
General Background L-serine biosynthesis is a major metabolic pathway in many organisms. Its end product, L-serine, is not only used in protein synthesis, but also as a precursor for the biosynthesis of glycine, cysteine, tryptophan, and phospholipids. In addition, it directly or indirectly serves as a source of one-carbon units for the biosynthesis of various compounds. Three different L-serine biosynthetic pathways operate in plants. The best studied pathway occurs in relation to photorespiration, where serine is formed from two molecules of glycine. Another pathway, which operates in plastids and forms 3-phosphooxypyruvate as an intermediate, is described in L-serine biosynthesis I. The third pathway, described here, is initiated in the cytosol and involves a (R)-glycerate intermediate. Sbout This Pathway The glycerate–serine pathway is initiated in the cytosol by the enzyme EC 3.1.3.38, 3-phosphoglycerate phosphatase (PGA phosphatase). This enzyme, which has been described in 1971 [PMID 10970181], has not been studied since and the gene encoding it is not known yet. The enzyme has a broad specificity, but 3-phospho-D-glycerate is its preferred substrate. It is confined to the cytosol and is active at low pH (optimum pH 5.9). Its activity was found high in a C4 plant (sorghum), where serine formation via the photorespiratory pathway is very limited due to a low or absent photorespiration. So far PGA phosphatase has only been reported from plants. The second step of the pathway is catalyzed by isoforms of glycerate dehydrogenase/hydroxypyruvate reductases (HPRs). Three isoforms of hydroxypyruvate reductase have been described in plants - a peroxisomal form (HPR1) [PMID 9177031], a cytosolic form (HPR2) [PMID 3548703, 3281657, 16667010, 2039466, 18952776], and a plastidal form (HPR3) [PMID 16666441, 21205613]. While the cytosolic isoform is the most relevant to this cytosolic pathway, it is not impossible that the pathway occurs under certain conditions also in the peroxisome or plastid [PMID 29593770]. Enzymes catalyzing the last step of the pathway, aminotransferases that form L-serine from hydroxypyruvate, exist in the peroxisome, cytosol and plastid [PMID 21205613]. The reaction can proceed with either L-alanine (EC 2.6.1.51, serine—pyruvate transaminase) or glycine (EC 2.6.1.45, serine—glyoxylate transaminase) as the amino group donor. The Arabidopsis enzyme AGT1, which is classified as EC 2.6.1.14, asparagine—oxo-acid transaminase, can transaminate hydroxypyruvate using L-alanine, L-asparagine, glycine and other amino acids [PMID 23098902]. While the first enzyme of the pathway has so far been described only from plants, the later steps of the pathway, resulting in the production of L-serine from (R)-glycerate, have been described from animals [PMID 13385257] and bacteria [PMID 4315933].

Reaction steps:
1. D-glycerate + NAD(P)+ <=> hydroxypyruvate + NAD(P)H + H+ (EC 1.1.1.81; HYDROXYPYRUVATE-REDUCTASE-RXN)
   enzyme: hydroxypyruvate reductase, encoded by Zm00027ab089730, Zm00027ab097740, Zm00027ab233400, Zm00027ab304860, Zm00027ab425400
2. glycine + hydroxypyruvate <=> glyoxylate + L-serine (EC 2.6.1.45; SERINE-GLYOXYLATE-AMINOTRANSFERASE-RXN)
   enzyme: serine--glyoxylate transaminase, encoded by Zm00027ab035060, Zm00027ab035170
3. L-alanine + hydroxypyruvate <=> pyruvate + L-serine (EC 2.6.1.51; SERINE--PYRUVATE-AMINOTRANSFERASE-RXN)
   enzyme: serine--pyruvate transaminase, encoded by Zm00027ab035060
   follows step 1

Genes (7): Zm00027ab089730, Zm00027ab097740, Zm00027ab233400, Zm00027ab304860, Zm00027ab425400, Zm00027ab035060, Zm00027ab035170
